4 hydroxyphenylacetate catabolism in Nitrospira japonica
Subsystem of EMBL GEMs Nitrospira japonica, a genome-scale metabolic model of Nitrospira japonica. It holds 7 reactions and 2 genes.
The model file names no subsystems; reactions are grouped by the subsystem or pathway that their identifiers have in BiGG, VMH, KEGG or MetaCyc, so a group may be only a fragment of its pathway.

- FADH2 + O2 + 4-Hydroxyphenylacetate -> FAD + H2O + 3-4-Dihydroxyphenylacetate in the cytosol. 4 hydroxyphenylacetate 3 monooxygenase FADH2 (EC 1.14.14.9), no gene assigned.
- O2 + 3-4-Dihydroxyphenylacetate -> H+ + 2-Hydroxy-5-carboxymethylmuconate-Semialdehyde in the cytosol. 3 4 dihydroxyphenylacetate 2 3 dioxygenase (EC 1.13.11.15), encoded by WP_080888407.1.
- H2O + NAD+ + 2-Hydroxy-5-carboxymethylmuconate-Semialdehyde -> 2 H+ + NADH + 5-Carboxymethyl-2-hydroxymuconate in the cytosol. 4 carboxy 2 hydroxymuconate 6 semialdehyde dehydrogenase (EC 1.2.1.60), no gene assigned.
- 5-Carboxymethyl-2-hydroxymuconate -> 5-Carboxy-2-oxohept-3-enedioate in the cytosol. 5 carboxymethyl 2 hydroxymuconate delta isomerase (EC 5.3.3.10), no gene assigned.
- H+ + 5-Carboxy-2-oxohept-3-enedioate -> CO2 + 2-Hydroxyhepta-2-4-dienedioate in the cytosol. 5 carboxy 2 oxohept 3 enedioate decarboxylation, encoded by WP_080885350.1.
- H2O + 2-Hydroxyhepta-2-4-dienedioate -> 4-Hydroxy-2-ketopimelate in the cytosol. 2hh24dd hydratase, no gene assigned.
- 4-Hydroxy-2-ketopimelate -> Pyruvate + Succinic semialdehyde in the cytosol. 4h2kpi Lyase (EC 4.1.2.52), no gene assigned.

Genes: WP_080888407.1, WP_080885350.1